A KEGG organism pathway
Organism: Homarus americanus (American lobster) (Eukaryotes > Animals > other Arthropods > Crustaceans)
Genes are placed on KEGG's reference pathway by orthology. The organism may not use every step.

Reaction sequence 1:
Step 1: Pantothenate => D-4'-Phosphopantothenate. ATP + Pantothenate <=> ADP + D-4'-Phosphopantothenate (R03018, EC 2.7.1.33). Catalysed by type II pantothenate kinase: fbl (121856223).
Step 2: D-4'-Phosphopantothenate => (R)-4'-Phosphopantothenoyl-L-cysteine. ATP + D-4'-Phosphopantothenate + L-Cysteine <=> AMP + Diphosphate + (R)-4'-Phosphopantothenoyl-L-cysteine (R04230, EC 6.3.2.51). Catalysed by phosphopantothenate---cysteine ligase (ATP): Ppcs (121867384).
Step 3: (R)-4'-Phosphopantothenoyl-L-cysteine => Pantetheine 4'-phosphate. (R)-4'-Phosphopantothenoyl-L-cysteine <=> Pantetheine 4'-phosphate + CO2 (R03269, EC 4.1.1.36). Catalysed by phosphopantothenoylcysteine decarboxylase: Ppcdc (121855238).
Step 4: Pantetheine 4'-phosphate <=> Dephospho-CoA. ATP + Pantetheine 4'-phosphate <=> Diphosphate + Dephospho-CoA (R03035, EC 2.7.7.3). Catalysed by phosphopantetheine adenylyltransferase / dephospho-CoA kinase: Ppat-Dpck (121857896).
Step 5: Dephospho-CoA => CoA. ATP + Dephospho-CoA <=> ADP + CoA (R00130, EC 2.7.1.24). Catalysed by phosphopantetheine adenylyltransferase / dephospho-CoA kinase: Ppat-Dpck.

Reaction sequence 2:
Step 1: Uracil <=> 5,6-Dihydrouracil. 5,6-Dihydrouracil + NADP+ <=> Uracil + NADPH + H+ (R00978, EC 1.3.1.2). Catalysed by dihydropyrimidine dehydrogenase (NADP+): su(r) (121868183).
Step 2: 5,6-Dihydrouracil => 3-Ureidopropionate. 5,6-Dihydrouracil + H2O <=> 3-Ureidopropionate (R02269, EC 3.5.2.2). Catalysed by dihydropyrimidinase: CRMP (121871233).
Step 3: 3-Ureidopropionate => beta-Alanine. 3-Ureidopropionate + H2O <=> beta-Alanine + CO2 + Ammonia (R00905, EC 3.5.1.6). Catalysed by beta-ureidopropionase: 121862249.
Step 4: New starting compound: Thymine => (R)-5,6-Dihydrothymine. (R)-5,6-Dihydrothymine + NADP+ <=> Thymine + NADPH + H+ (R01415, EC 1.3.1.2). Catalysed by dihydropyrimidine dehydrogenase (NADP+): su(r).
Step 5: (R)-5,6-Dihydrothymine => (R)-3-Ureidoisobutyrate. (R)-5,6-Dihydrothymine + H2O <=> (R)-3-Ureidoisobutyrate (R03055, EC 3.5.2.2). Catalysed by dihydropyrimidinase: CRMP.
Step 6: (R)-3-Ureidoisobutyrate => (R)-3-Amino-2-methylpropanoate. (R)-3-Ureidoisobutyrate + H2O <=> (R)-3-Amino-2-methylpropanoate + CO2 + Ammonia (R04666, EC 3.5.1.6). Catalysed by beta-ureidopropionase: 121862249.

Further reactions:
- L-Valine <=> 3-Methyl-2-oxobutanoic acid. L-Valine + 2-Oxoglutarate <=> 3-Methyl-2-oxobutanoic acid + L-Glutamate (R01214, EC 2.6.1.42). Catalysed by branched-chain amino acid aminotransferase: Bcat (121873168).
- L-Aspartate => beta-Alanine. L-Aspartate <=> beta-Alanine + CO2 (R00489, EC 4.1.1.11). Catalysed by sulfinoalanine decarboxylase / aspartate 1-decarboxylase: black (121854126), 121856581, 121856583.
- 3-Aminopropanal => beta-Alanine. 3-Aminopropanal + NAD+ + H2O <=> beta-Alanine + NADH + H+ (R00904, EC 1.2.1.3). Catalysed by aldehyde dehydrogenase (NAD+): Aldh (121854354), 121860149, 121879708.
- Pantetheine 4'-phosphate <=> Dephospho-CoA. Dephospho-CoA + H2O <=> Pantetheine 4'-phosphate + AMP (R03036, EC 3.6.1.9). Catalysed by ectonucleotide pyrophosphatase/phosphodiesterase family member 1/3: 121855607, 121857674, 121868619, 121873563, 121879030.
- Pantetheine => Pantetheine 4'-phosphate. ATP + Pantetheine <=> ADP + Pantetheine 4'-phosphate (R02971, EC 2.7.1.33). Catalysed by type II pantothenate kinase: fbl.
- N-((R)-Pantothenoyl)-L-cysteine => (R)-4'-Phosphopantothenoyl-L-cysteine. ATP + N-((R)-Pantothenoyl)-L-cysteine <=> ADP + (R)-4'-Phosphopantothenoyl-L-cysteine (R04391, EC 2.7.1.33). Catalysed by type II pantothenate kinase: fbl.

Compounds on the reference map, across all species:
CoA; Pyruvate; L-Aspartate; Adenosine 3',5'-bisphosphate; L-Cysteine; beta-Alanine; Uracil; 3-Methyl-2-oxobutanoic acid; L-Valine; Acyl-carrier protein; 5,6-Dihydrouracil; (R)-Pantoate; Spermine; Pantetheine; Pantothenate; Dephospho-CoA; 2-Dehydropantoate; (R)-4-Dehydropantoate; (R)-3,3-Dimethylmalate; Pantetheine 4'-phosphate; 3-Ureidopropionate; D-4'-Phosphopantothenate; Apo-[acyl-carrier protein]; N-((R)-Pantothenoyl)-L-cysteine; (R)-2,3-Dihydroxy-3-methylbutanoate; (R)-4'-Phosphopantothenoyl-L-cysteine; 3-Aminopropanal; Pantothenol; (S)-2-Acetolactate; (R)-4-Phosphopantoate

This pathway is Pantothenate and CoA biosynthesis - Homarus americanus (American lobster).
KEGG pathway hame00770
Class: Metabolism > Metabolism of cofactors and vitamins

Modules complete in this genome:
- Pyrimidine degradation, uracil => beta-alanine, thymine => 3-aminoisobutanoate (M00046)
- Coenzyme A biosynthesis, pantothenate => CoA (M00120)

Related pathways:
- Glycolysis / Gluconeogenesis; Pyrimidine metabolism; Alanine, aspartate and glutamate metabolism; Cysteine and methionine metabolism; Arginine and proline metabolism; beta-Alanine metabolism; Propanoate metabolism
